A KEGG organism pathway
Organism: Aerococcus urinae (Prokaryotes > Bacteria > Bacilli > Aerococcus)
Projected from a reference pathway through KEGG orthologs, so not all of it need apply to this organism.
Only part of this genome's gene assignments is listed here.

## Reaction sequence 1
Step 1: alpha-D-Glucose => alpha-D-Glucose 6-phosphate. ATP + alpha-D-Glucose <=> ADP + alpha-D-Glucose 6-phosphate (R01786, EC 2.7.1.2). Catalysed by glucokinase: AWM73_02450.
Step 2: alpha-D-Glucose 6-phosphate <=> D-Fructose 6-phosphate (R13199, EC 5.3.1.9). Catalysed by glucose-6-phosphate isomerase: pgi (AWM73_03315).
Step 3: D-Fructose 6-phosphate => D-Fructose 1,6-bisphosphate. ATP + D-Fructose 6-phosphate <=> ADP + D-Fructose 1,6-bisphosphate (R00756, EC 2.7.1.11). Catalysed by 6-phosphofructokinase 1: AWM73_03150.
Step 4: D-Fructose 1,6-bisphosphate <=> Glycerone phosphate + D-Glyceraldehyde 3-phosphate (R01068, EC 4.1.2.13). Catalysed by fructose-bisphosphate aldolase, class II: AWM73_00665.
Step 5: Glycerone phosphate <=> D-Glyceraldehyde 3-phosphate. D-Glyceraldehyde 3-phosphate <=> Glycerone phosphate (R01015, EC 5.3.1.1). Catalysed by triosephosphate isomerase (TIM): tpiA (AWM73_03515), AWM73_07965.
Step 6: D-Glyceraldehyde 3-phosphate <=> 3-Phospho-D-glyceroyl phosphate. D-Glyceraldehyde 3-phosphate + Orthophosphate + NAD+ <=> 3-Phospho-D-glyceroyl phosphate + NADH + H+ (R01061, EC 1.2.1.12). Catalysed by glyceraldehyde 3-phosphate dehydrogenase (phosphorylating): AWM73_03505.
Step 7: 3-Phospho-D-glyceroyl phosphate <=> 3-Phospho-D-glycerate. ATP + 3-Phospho-D-glycerate <=> ADP + 3-Phospho-D-glyceroyl phosphate (R01512, EC 2.7.2.3). Catalysed by phosphoglycerate kinase: AWM73_03510.
Step 8: 3-Phospho-D-glycerate <=> 2-Phospho-D-glycerate. 2-Phospho-D-glycerate <=> 3-Phospho-D-glycerate (R01518, EC 5.4.2.11). Catalysed by 2,3-bisphosphoglycerate-dependent phosphoglycerate mutase: gpmA (AWM73_05955), gpmA (AWM73_05960).
Step 9: 2-Phospho-D-glycerate <=> Phosphoenolpyruvate. 2-Phospho-D-glycerate <=> Phosphoenolpyruvate + H2O (R00658, EC 4.2.1.11). Catalysed by enolase 1/2/3: eno (AWM73_03520).
Step 10: Phosphoenolpyruvate => Pyruvate. ATP + Pyruvate <=> ADP + Phosphoenolpyruvate (R00200, EC 2.7.1.40). Catalysed by pyruvate kinase: AWM73_03155.

## Reaction sequence 2
Step 1: Pyruvate + Thiamin diphosphate => 2-(alpha-Hydroxyethyl)thiamine diphosphate. Pyruvate + Thiamin diphosphate <=> 2-(alpha-Hydroxyethyl)thiamine diphosphate + CO2 (R00014, EC 1.2.4.1). Catalysed by pyruvate dehydrogenase E1 component subunit alpha: AWM73_01930; pyruvate dehydrogenase E1 component subunit beta: AWM73_01935.
Step 2: 2-(alpha-Hydroxyethyl)thiamine diphosphate + Enzyme N6-(lipoyl)lysine <=> [Dihydrolipoyllysine-residue acetyltransferase] S-acetyldihydrolipoyllysine + Thiamin diphosphate (R03270, EC 1.2.4.1). Catalysed by pyruvate dehydrogenase E1 component subunit alpha: AWM73_01930; pyruvate dehydrogenase E1 component subunit beta: AWM73_01935.
Step 3: [Dihydrolipoyllysine-residue acetyltransferase] S-acetyldihydrolipoyllysine <=> Acetyl-CoA + Enzyme N6-(dihydrolipoyl)lysine. Acetyl-CoA + Enzyme N6-(dihydrolipoyl)lysine <=> CoA + [Dihydrolipoyllysine-residue acetyltransferase] S-acetyldihydrolipoyllysine (R02569, EC 2.3.1.12). Catalysed by pyruvate dehydrogenase E2 component (dihydrolipoyllysine-residue acetyltransferase): AWM73_01940, AWM73_02350.
  Alternative to steps 1-3: Pyruvate => Acetyl-CoA. Pyruvate + CoA + NAD+ <=> Acetyl-CoA + CO2 + NADH + H+ (R00209, EC 1.2.1.104). Catalysed by pyruvate dehydrogenase E1 component subunit alpha: AWM73_01930; pyruvate dehydrogenase E1 component subunit beta: AWM73_01935; dihydrolipoyl dehydrogenase: AWM73_01945, AWM73_02335, AWM73_08790; pyruvate dehydrogenase E2 component (dihydrolipoyllysine-residue acetyltransferase): AWM73_01940, AWM73_02350.
Step 4: Enzyme N6-(dihydrolipoyl)lysine <=> Enzyme N6-(lipoyl)lysine. Enzyme N6-(dihydrolipoyl)lysine + NAD+ <=> Enzyme N6-(lipoyl)lysine + NADH + H+ (R07618, EC 1.8.1.4). Catalysed by dihydrolipoyl dehydrogenase: AWM73_01945, AWM73_02335, AWM73_08790.

## Further reactions
  D-Fructose 1,6-bisphosphate => D-Fructose 6-phosphate. D-Fructose 1,6-bisphosphate + H2O <=> D-Fructose 6-phosphate + Orthophosphate (R00762, EC 3.1.3.11). Catalysed by fructose-1,6-bisphosphatase III: AWM73_07850.
  beta-D-Glucose => beta-D-Glucose 6-phosphate. ATP + beta-D-Glucose <=> ADP + beta-D-Glucose 6-phosphate (R01600, EC 2.7.1.2). Catalysed by glucokinase: AWM73_02450.
  alpha-D-Glucose 6-phosphate <=> beta-D-Glucose 6-phosphate (R02739, EC 5.3.1.9). Catalysed by glucose-6-phosphate isomerase: pgi.
  alpha-D-Glucose 6-phosphate <=> beta-D-Fructose 6-phosphate (R02740, EC 5.3.1.9). Catalysed by glucose-6-phosphate isomerase: pgi.
  Pyruvate <=> Phosphoenolpyruvate. ATP + Pyruvate + Orthophosphate <=> AMP + Phosphoenolpyruvate + Diphosphate (R00206, EC 2.7.9.1). Catalysed by pyruvate, orthophosphate dikinase: AWM73_00255.
  Acetaldehyde <=> Acetate. Acetaldehyde + NAD+ + H2O <=> Acetate + NADH + H+ (R00710, EC 1.2.1.3). Catalysed by aldehyde dehydrogenase (NAD+): AWM73_00945, AWM73_04225.
  (S)-Lactate <=> Pyruvate. (S)-Lactate + NAD+ <=> Pyruvate + NADH + H+ (R00703, EC 1.1.1.27). Catalysed by L-lactate dehydrogenase: ldh (AWM73_05000), AWM73_06725.
  Ethanol <=> Acetaldehyde. Ethanol + NAD+ <=> Acetaldehyde + NADH + H+ (R00754, EC 1.1.1.1). Catalysed by acetaldehyde dehydrogenase / alcohol dehydrogenase: AWM73_00170.
  D-Glucose 1-phosphate <=> alpha-D-Glucose 6-phosphate (R00959, EC 5.4.2.2). Catalysed by phosphoglucomutase: AWM73_07720.
  D-Glucose => alpha-D-Glucose 6-phosphate. Protein N(pi)-phospho-L-histidine + D-Glucose <=> Protein histidine + alpha-D-Glucose 6-phosphate (R02738, EC 2.7.1.199). Catalysed by sugar PTS system EIIA component: AWM73_07645; glucose PTS system EIICB or EIICBA component: AWM73_05985; glucose PTS system EIICBA or EIICB component: AWM73_04530.
  Salicin => Salicin 6-phosphate. Protein N(pi)-phospho-L-histidine + Salicin <=> Protein histidine + Salicin 6-phosphate (R04394, EC 2.7.1.-). Catalysed by sugar PTS system EIIA component: AWM73_07645.
  Arbutin => Arbutin 6-phosphate. Protein N(pi)-phospho-L-histidine + Arbutin <=> Protein histidine + Arbutin 6-phosphate (R05132, EC 2.7.1.-). Catalysed by sugar PTS system EIIA component: AWM73_07645.

The pathway described above: Glycolysis / Gluconeogenesis - Aerococcus urinae
KEGG pathway aun00010
Class: Metabolism > Carbohydrate metabolism

## Modules complete in this genome
  Glycolysis, core module involving three-carbon compounds (M00002)
  Glycolysis (Embden-Meyerhof pathway), glucose => pyruvate (M00001)
  Pyruvate oxidation, pyruvate => acetyl-CoA (M00307)
